D-alanine biosynthesis in Bacillus nakamurai

Class: Amino-acid biosynthesis. Proteins placed by automatic annotation (unreviewed entries).

Sub-pathway: D-alanine from L-alanine
Step 1 of 1: alanine racemase (EC 5.1.1.1). Genes: AXI58_07060 (A0A150FE36)
  L-alanine = D-alanine [RHEA:20249]
